Gut microbiome atlas model msp_0883: Pentose and glucuronate interconversions
Organism: [Clostridium] spiroforme (metagenomic species pangenome msp_0883)
13 reactions.
The model file names no subsystems; reactions are grouped by the subsystem or pathway that their identifiers have in BiGG, VMH, KEGG or MetaCyc, so a group may be only a fragment of its pathway.

reaction | equation | compartment | EC | gene rule | PMID
rxn00196: 2,5-dioxopentanoate:NADP+ 5-oxidoreductase | H2O + NADP + 2,5-Dioxopentanoate → NADPH + 2-Oxoglutarate + 2 H+ | cytosol | 1.2.1.26 | - | -
rxn00213: UTP:alpha-D-glucose-1-phosphate uridylyltransferase | UTP + Glucose-1-phosphate ⇌ PPi + UDP-glucose | cytosol | 2.7.7.9 | - | -
rxn00211: UDPglucose:NAD+ oxidoreductase | H2O + 2 NAD + UDP-glucose → 2 NADH + 3 H+ + UDPglucuronate | cytosol | 1.1.1.22 | - | -
rxn01042: D-xylose:NADP+ 1-oxidoreductase | NADP + Xylose ⇌ NADPH + H+ + D-Xylonolactone | cytosol | 1.1.1.179 | - | -
rxn01124: 2-Dehydro-3-deoxy-D-gluconate:NAD+ 5-oxidoreductase | NADH + H+ + 2,5-Diketo-3-deoxy-D-gluconate → NAD + 2-keto-3-deoxygluconate | cytosol | 1.1.1.125, 1.1.1.127 | - | -
rxn01199: ATP:D-xylulose 5-phosphotransferase | ATP + D-Lyxulose → ADP + D-Xylulose5-phosphate | cytosol | 2.7.1.17 | - | -
rxn01290: L-Arabitol:NAD+ 1-oxidoreductase | NADH + H+ + L-Arabinose → NAD + L-Lyxitol | cytosol | 1.1.1.21 | - | -
rxn01291: L-Arabitol:NADP+ 1-oxidoreductase | NADPH + H+ + L-Arabinose → NADP + L-Lyxitol | cytosol | 1.1.1.21 | - | -
rxn01292: L-Arabinose ketol-isomerase | L-Arabinose ⇌ L-Ribulose | cytosol | 5.3.1.4 | - | -
rxn01763: ATP:L-ribulose 5-phosphotransferase | ATP + L-Ribulose → ADP + L-ribulose-5-phosphate | cytosol | 2.7.1.16 | - | -
rxn04941: D-arabinitol:NADP+ oxidoreductase | NADPH + H+ + D-Lyxulose → NADP + D-Lyxitol | cytosol | 1.1.1.287 | - | -
rxn04942: D-arabinitol:NADP+ oxidoreductase | NADP + D-Lyxitol ⇌ NADPH + H+ + D-Ribulose | cytosol | 1.1.1.287 | - | -
rxn01114: ATP:D-ribulose 5-phosphotransferase | ATP + D-Ribulose → ADP + D-Ribulose5-phosphate | cytosol | 2.7.1.16, 2.7.1.47 | - | -